Organism: Staphylothermus hellenicus DSM 12710, genome GCF_000092465.1 (Crenarchaeota); 6 of 18 orthologous groups of one pathway present.

- GldA, Glycerol dehydrogenase (COG0371; EC 1.1.1.6): SHELL_RS07500 (WP_052833684.1, 355 aa)
  glycerol + NAD(+) = dihydroxyacetone + NADH + H(+)
- PksG, 3-hydroxy-3-methylglutaryl CoA synthase (COG3425; EC 2.3.3.10): SHELL_RS05395 (WP_013143413.1, 352 aa)
  acetoacetyl-CoA + acetyl-CoA + H2O = (3S)-3-hydroxy-3-methylglutaryl-CoA + CoA + H(+)
- HMG1, Hydroxymethylglutaryl-CoA reductase (COG1257; EC 1.1.1.34): SHELL_RS03185 (WP_052833717.1, 424 aa), SHELL_RS05385 (WP_013143411.1, 364 aa)
  (R)-mevalonate + 2 NADP(+) + CoA = (3S)-3-hydroxy-3-methylglutaryl-CoA + 2 NADPH + 2 H(+)
- ERG12, Mevalonate kinase (COG1577; EC 2.7.1.36): SHELL_RS02965 (WP_013142924.1, 318 aa)
  (R)-mevalonate + ATP = (R)-5-phosphomevalonate + ADP + H(+)
- LldD, Isopentenyl-diphosphate delta-isomerase (COG1304; EC 5.3.3.2): SHELL_RS08125 (WP_013143927.1, 375 aa)
  isopentenyl diphosphate = dimethylallyl diphosphate
- IspA, Geranylgeranyl pyrophosphate synthase (COG0142; EC 2.5.1.10): SHELL_RS01545 (WP_013142639.1, 365 aa)
  isopentenyl diphosphate + (2E)-geranyl diphosphate = (2E,6E)-farnesyl diphosphate + diphosphate
Not found in this genome: GlpA (COG0578), GpsA (COG0240), DAK1 (COG2376), ERG8 (COG3890), MVD1 (COG3407), Idi (COG1443), Dxr (COG0743), IspD (COG1211), IspE (COG1947), IspF (COG0245), IspG (COG0821), IspH (COG0761)

Pathway or system: Isoprenoid biosynthesis.
